Streptomycin biosynthesis in Methanosaeta thermophila (strain DSM 6194 / PT)
Subsystem of Path2Models BMID000000140760, a genome-scale metabolic model of Methanosaeta thermophila (strain DSM 6194 / PT). It holds 6 reactions and 12 genes.
The model assigns no subsystems; reactions are grouped by the KEGG pathway of their KEGG reaction, so a group may be only a fragment of its pathway. Arrows are two-way because the pipeline did not curate directions.

1. 1D-myo-inositol-3-phosphate lyase (isomerizing) (MNXR60386_i), EC 5.5.1.4
   beta-D-glucose 6-phosphate(2-) <=> 1D-myo-inositol 3-phosphate(2-)  (intracellular)
   Genes: MTHE_RS01400 or MetaCyc_GHKI_282_MONOMER

2. 1D-myo-Inositol 3-phosphate phosphohydrolase (MNXR3546_i), EC 3.1.3.25
   H2O + 1D-myo-inositol 3-phosphate(2-) <=> myo-inositol + phosphate  (intracellular)
   Genes: MTHE_RS04370

3. dTDP-6-deoxy-L-talose:NADP+ 4-oxidoreductase (MNXR19172_i), EC 1.1.1.133, 1.1.1.134
   H(+) + dTDP-4-dehydro-6-deoxy-L-mannose(2-) + NADPH <=> NADP(+) + dTDP-6-deoxy-beta-L-mannose  (intracellular)
   Genes: rfbD or MetaCyc_GHKI_984_MONOMER

4. dTDP-4-dehydro-6-deoxy-D-glucose 3,5-epimerase (MNXR20325_i), EC 5.1.3.13
   dTDP-4-dehydro-6-deoxy-L-mannose(2-) <=> dTDP-4-dehydro-6-deoxy-alpha-D-glucose  (intracellular)
   Genes: rfbC or MetaCyc_GHKI_986_MONOMER

5. dTDPglucose 4,6-hydro-lyase (MNXR5009_i), EC 4.2.1.46
   H2O + dTDP-4-dehydro-6-deoxy-alpha-D-glucose <=> dTDP-alpha-D-glucose  (intracellular)
   Genes: rfbB or MetaCyc_GHKI_987_MONOMER

6. dTTP:alpha-D-glucose-1-phosphate thymidylyltransferase (MNXR31449_i), EC 2.7.7.24, 2.7.7.33
   H(+) + diphosphate(3-) + dTDP-alpha-D-glucose <=> H(+) + dTTP(3-) + alpha-D-glucose 1-phosphate(2-)  (intracellular)
   Genes: MTHE_RS04970 or glmU or MetaCyc_GHKI_985_MONOMER